AGORA2 Capnocytophaga sputigena ATCC 33612: Cell wall biosynthesis
Organism: Capnocytophaga sputigena ATCC 33612
28 reactions and 17 genes.

1. R07384 (CDPEAS)
   CMP + 2 proton + Plasmenylethanolamine <=> 1-Alkenyl-2-acylglycerol + CDP-ethanolamine(1-)  (cytosol)
   Genes: g.2243.peg.2180

2. Ethanolamine ammonia-lyase (ETHAAL), EC 4.3.1.7
   Ethanolamine => Acetaldehyde + Ammonium  (cytosol)
   Genes: g.2243.peg.808

3. glucosamine-1-phosphate N-acetyltransferase (G1PACT), EC 2.3.1.157
   Acetyl-CoA + D-Glucosamine 1-phosphate => N-Acetyl-D-glucosamine 1-phosphate + Coenzyme A + proton  (cytosol)

4. phosphoglucosamine mutase (PGAMT), EC 5.4.2.10
   D-Glucosamine 1-phosphate <=> D-Glucosamine 6-phosphate  (cytosol)
   Genes: 553177.6.99_3.peg

5. DTDP-4-Dehydrorhamnose 3, 5-Epimerase (TDPDRE), EC 5.1.3.13
   dTDP-4-dehydro-6-deoxy-alpha-D-glucose(2-) => dTDP-4-dehydro-6-deoxy-L-mannose(2-)  (cytosol)
   Genes: g.2243.peg.2437 or g.2243.peg.2222

6. myristoyl-lipoteichoic acid synthesis (n=24), linked, N-acetylglucosamine substituted (TECA5S140), EC 2.7.8.-
   Myristoyllipoteichoic acid (n=24), linked, unsubstituted + 24 UDP-N-acetyl-alpha-D-glucosamine(2-) <=> 24 proton + Myristoyllipoteichoic acid (n=24), linked, N-acetyl-D-glucosamine + 24 UDP  (cytosol)
   Genes: g.2243.peg.201

7. palmitoyl-lipoteichoic acid synthesis (n=24), linked, N-acetylglucosamine substituted (TECA5S160), EC 2.7.8.-
   Palmitoyllipoteichoic acid (n=24), linked, unsubstituted + 24 UDP-N-acetyl-alpha-D-glucosamine(2-) <=> 24 proton + Palmitoyllipoteichoic acid (n=24), linked, N-acetyl-D-glucosamine + 24 UDP  (cytosol)
   Genes: g.2243.peg.201

8. stearoyl-lipoteichoic acid synthesis (n=24), linked, N-acetylglucosamine substituted (TECA5S180), EC 2.7.8.-
   Stearoyllipoteichoic acid (n=24), linked, unsubstituted + 24 UDP-N-acetyl-alpha-D-glucosamine(2-) <=> 24 proton + Stearoyllipoteichoic acid (n=24), linked, N-acetyl-D-glucosamine + 24 UDP  (cytosol)
   Genes: g.2243.peg.201

9. anteisopentadecanoyl-lipoteichoic acid synthesis (n=24), linked, N-acetylglucosamine substituted (TECA5SAI15), EC 2.7.8.-
   Anteisopentadecanoyllipoteichoic acid (n=24), linked, unsubstituted + 24 UDP-N-acetyl-alpha-D-glucosamine(2-) <=> Anteisopentadecanoyllipoteichoic acid (n=24), linked, N-acetyl-D-glucosamine + 24 proton + 24 UDP  (cytosol)
   Genes: g.2243.peg.201

10. anteisoheptadecanoyl-lipoteichoic acid synthesis (n=24), linked, N-acetylglucosamine substituted (TECA5SAI17), EC 2.7.8.-
   Anteisoheptadecanoyllipoteichoic acid (n=24), linked, unsubstituted + 24 UDP-N-acetyl-alpha-D-glucosamine(2-) <=> Anteisoheptadecanoyllipoteichoic acid (n=24), linked, N-acetyl-D-glucosamine + 24 proton + 24 UDP  (cytosol)
   Genes: g.2243.peg.201

11. isotetradecanoyl-lipoteichoic acid synthesis (n=24), linked, N-acetylglucosamine substituted (TECA5SI14), EC 2.7.8.-
   Isotetradecanoyllipoteichoic acid (n=24), linked, unsubstituted + 24 UDP-N-acetyl-alpha-D-glucosamine(2-) <=> 24 proton + Isotetradecanoyllipoteichoic acid (n=24), linked, N-acetyl-D-glucosamine + 24 UDP  (cytosol)
   Genes: g.2243.peg.201

12. isopentadecanoyl-lipoteichoic acid synthesis (n=24), linked, N-acetylglucosamine substituted (TECA5SI15), EC 2.7.8.-
   Isopentadecanoyllipoteichoic acid (n=24), linked, unsubstituted + 24 UDP-N-acetyl-alpha-D-glucosamine(2-) <=> 24 proton + Isopentadecanoyllipoteichoic acid (n=24), linked, N-acetyl-D-glucosamine + 24 UDP  (cytosol)
   Genes: g.2243.peg.201

13. isohexadecanoyl-lipoteichoic acid synthesis (n=24), linked, N-acetylglucosamine substituted (TECA5SI16), EC 2.7.8.-
   Isohexadecanoyllipoteichoic acid (n=24), linked, unsubstituted + 24 UDP-N-acetyl-alpha-D-glucosamine(2-) <=> 24 proton + Isohexadecanoyllipoteichoic acid (n=24), linked, N-acetyl-D-glucosamine + 24 UDP  (cytosol)
   Genes: g.2243.peg.201

14. isoheptadecanoyl-lipoteichoic acid synthesis (n=24), linked, N-acetylglucosamine substituted (TECA5SI17), EC 2.7.8.-
   Isoheptadecanoyllipoteichoic acid (n=24), linked, unsubstituted + 24 UDP-N-acetyl-alpha-D-glucosamine(2-) <=> 24 proton + Isoheptadecanoyllipoteichoic acid (n=24), linked, N-acetyl-D-glucosamine + 24 UDP  (cytosol)
   Genes: g.2243.peg.201

15. UDP-N-acetylenolpyruvoylglucosamine reductase (UAPGR), EC 1.1.1.158
   proton + Nicotinamide adenine dinucleotide phosphate - reduced + UDP-N-acetyl-3-O-(1-carboxyvinyl)-D-glucosamine => Nicotinamide adenine dinucleotide phosphate + UDP-N-acetylmuramate  (cytosol)
   Genes: g.2243.peg.1410

16. UDP-N-acetylmuramoyl-L-alanine synthetase (UAMAS), EC 6.3.2.8
   L-alanine + ATP + UDP-N-acetylmuramate => ADP + proton + hydrogenphosphate + UDP-N-acetylmuramoyl-L-alanine  (cytosol)
   Genes: g.2243.peg.2010

17. UDP-N-acetylmuramoyl-L-alanyl-D-glutamate synthetase (UAMAGS), EC 6.3.2.9
   ATP + D-Glutamate + UDP-N-acetylmuramoyl-L-alanine => ADP + proton + hydrogenphosphate + UDP-N-acetylmuramoyl-L-alanyl-D-glutamate  (cytosol)
   Genes: g.2243.peg.149

18. UDP-N-acetylmuramoyl-L-alanyl-D-glutamyl-meso-2,6-diaminopimelate synthetase (UAAGDS), EC 6.3.2.13
   meso-2,6-Diaminoheptanedioate + ATP + UDP-N-acetylmuramoyl-L-alanyl-D-glutamate => ADP + proton + hydrogenphosphate + UDP-N-acetylmuramoyl-L-alanyl-D-gamma-glutamyl-meso-2,6-diaminopimelate  (cytosol)
   Genes: g.2243.peg.384

19. UDP-N-acetylmuramoyl-L-alanyl-D-glutamyl-meso-2,6-diaminopimeloyl-D-alanyl-D-alanine synthetase (UGMDDS), EC 6.3.2.15
   D-Alanyl-D-alanine + ATP + UDP-N-acetylmuramoyl-L-alanyl-D-gamma-glutamyl-meso-2,6-diaminopimelate => ADP + proton + hydrogenphosphate + UDP-N-acetylmuramoyl-L-alanyl-D-glutamyl-meso-2,6-diaminopimeloyl-D-alanyl-D-alanine  (cytosol)
   Genes: g.2243.peg.1663

20. phospho-N-acetylmuramoyl-pentapeptide-transferase (meso-2,6-diaminopimelate) (PAPPT3), EC 2.7.8.13
   Undecaprenyl phosphate + UDP-N-acetylmuramoyl-L-alanyl-D-glutamyl-meso-2,6-diaminopimeloyl-D-alanyl-D-alanine => Undecaprenyl-diphospho-N-acetylmuramoyl-L-alanyl-D-glutamyl-meso-2,6-diaminopimeloyl-D-alanyl-D-alanine + UMP  (cytosol)
   Genes: g.2243.peg.2180

21. UDP-N-acetylglucosamine-N-acetylmuramyl-(pentapeptide)pyrophosphoryl-undecaprenol N-acetylglucosamine transferase (UAGPT3), EC 2.4.1.227
   UDP-N-acetyl-alpha-D-glucosamine(2-) + Undecaprenyl-diphospho-N-acetylmuramoyl-L-alanyl-D-glutamyl-meso-2,6-diaminopimeloyl-D-alanyl-D-alanine => proton + Undecaprenyl-diphospho-N-acetylmuramoyl-(N-acetylglucosamine)-L-ala-D-glu-meso-2,6-diaminopimeloyl-D-ala-D-ala + UDP  (cytosol)
   Genes: g.2243.peg.2519

22. Peptidoglycan subunit synthesis (PEPGLY)
   Peptidoglycan polymer (n-1 subunits) + proton + Undecaprenyl-diphospho-N-acetylmuramoyl-(N-acetylglucosamine)-L-ala-D-glu-meso-2,6-diaminopimeloyl-D-ala-D-ala => Peptidoglycan polymer (n subunits) + Carbon dioxide + Undecaprenyl diphosphate  (cytosol)
   Genes: g.2243.peg.1293 or g.2243.peg.523

23. undecaprenyl-diphosphatase (UDCPDP), EC 3.6.1.27
   Water + Undecaprenyl diphosphate => proton + hydrogenphosphate + Undecaprenyl phosphate  (cytosol)
   Genes: g.2243.peg.812

24. UDP-N-acetylglucosamine:undecaprenylphosphate N-acetylglucosamine -1-phosphate transferase (ACGAMT), EC 2.7.8.33
   UDP-N-acetyl-alpha-D-glucosamine(2-) + Undecaprenyl phosphate => UMP + Undecaprenyl diphospho N-acetyl-glucosamine  (cytosol)
   Genes: g.2243.peg.201

25. phospho-N-acetylmuramoyl-pentapeptide-transferase (gamma-glutamate) (PAPPT2), EC 2.7.8.13
   UDP-N-acetylmuramoyl-L-alanyl-gamma-D-glutamyl-L-lysyl-D-alanyl-D-alanine + Undecaprenyl phosphate => Undecaprenyl-diphospho-N-acetylmuramoyl-L-alanyl-gamma-D-glutamyl-L-lysyl-D-alanyl-D-alanine + UMP  (cytosol)
   Genes: g.2243.peg.2180

26. UDP-N-acetylglucosamine-N-acetylmuramyl-(pentapeptide)pyrophosphoryl-undecaprenol N-acetylglucosamine transferase (UAGPT2), EC 2.4.1.227
   Undecaprenyl-diphospho-N-acetylmuramoyl-L-alanyl-gamma-D-glutamyl-L-lysyl-D-alanyl-D-alanine + UDP-N-acetyl-alpha-D-glucosamine(2-) => proton + Undecaprenyl-diphospho-N-acetylmuramoyl-(N-acetylglucosamine)-L-alanyl-gamma-D-glutamyl-L-lysyl-D-alanyl-D-alanine + UDP  (cytosol)
   Genes: g.2243.peg.2519

27. Undecaprenyl diphosphate synthase (UDCPDPS), EC 2.5.1.31
   Farnesyl diphosphate + 8 Isopentenyl diphosphate => 8 Diphosphate + Undecaprenyl diphosphate  (cytosol)
   Genes: g.2243.peg.221

28. URFGTT, EC 2.1.1.-
   2-Octaprenyl-6-methoxy-1,4-benzoquinone + S-Adenosyl-L-methionine => 2-Octaprenyl-3-methyl-6-methoxy-1,4-benzoquinone + S-Adenosyl-L-homocysteine + proton  (cytosol)
   Genes: 553177.6.835_13.peg

Genes: g.2243.peg.201, g.2243.peg.2180, g.2243.peg.808, g.2243.peg.1293, g.2243.peg.523, 553177.6.99_3.peg, g.2243.peg.2437, g.2243.peg.2222, g.2243.peg.384, g.2243.peg.2519, g.2243.peg.149, g.2243.peg.2010, g.2243.peg.1410, g.2243.peg.812, g.2243.peg.221, g.2243.peg.1663, 553177.6.835_13.peg